MapMan bin: RNA biosynthesis > transcriptional regulation > transcriptional repression > transcriptional repressor (NF-X1)
Species: Tarenaya hassleriana
Database: MapMan bin assignment (PLAZA 5.0)
Identifier: 15.5.51.5
Parent bin: RNA biosynthesis > transcriptional regulation > transcriptional repression

Genes assigned to this bin (3):
- THA.LOC104798618
- THA.LOC104814365
- THA.LOC104816547
